# DNA replication - Afipia carboxydohydrogena
KEGG pathway pcax03030
Organism: Afipia carboxydohydrogena (Prokaryotes > Bacteria > Alphaproteobacteria > Afipia)
The steps and any description are KEGG's general ones. This genome's genes are matched to them by orthology.
Class: Genetic Information Processing > Replication and repair

A complex network of interacting proteins and enzymes is required for DNA replication. Generally, DNA replication follows a multistep enzymatic pathway. At the DNA replication fork, a DNA helicase (DnaB or MCM complex) precedes the DNA synthetic machinery and unwinds the duplex parental DNA in cooperation with the SSB or RPA. On the leading strand, replication occurs continuously in a 5 to 3 direction, whereas on the lagging strand, DNA replication occurs discontinuously by synthesis and joining of short Okazaki fragments. In prokaryotes, the leading strand replication apparatus consists of a DNA polymerase (pol III core), a sliding clamp (beta), and a clamp loader (gamma delta complex). The DNA primase (DnaG) is needed to form RNA primers. Normally, during replication of the lagging-strand DNA template, an RNA primer is removed either by an RNase H or by the 5 to 3 exonuclease activity of DNA pol I, and the DNA ligase joins the Okazaki fragments. In eukaryotes, three DNA polymerases (alpha, delta, and epsilon) have been identified. DNA primase forms a permanent complex with DNA polymerase alpha. PCNA and RFC function as a clamp and a clamp loader. FEN 1 and RNase H1 remove the RNA from the Okazaki fragments and DNA ligase I joins the DNA.

Genes:
dnaQ (AFIC_000193): DNA polymerase III subunit epsilon [K02342; EC 2.7.7.7]
AFIC_000491: 3'-5' exonuclease [K02342; EC 2.7.7.7]
dnaE (AFIC_001579): DNA polymerase III subunit alpha [K02337; EC 2.7.7.7]
AFIC_000538: DNA polymerase III subunit gamma/tau [K02343; EC 2.7.7.7]
AFIC_001737: DNA polymerase III subunit delta' [K02341; EC 2.7.7.7]
holA (AFIC_000206): DNA polymerase III subunit delta [K02340; EC 2.7.7.7]
AFIC_001897: DNA polymerase III subunit chi [K02339; EC 2.7.7.7]
dnaN (AFIC_000002): DNA polymerase III subunit beta [K02338; EC 2.7.7.7]
AFIC_001920: replicative DNA helicase [K02314; EC 5.6.2.3]
dnaG (AFIC_000886): DNA primase [K02316; EC 2.7.7.101]
AFIC_001665: single-stranded DNA-binding protein [K03111]
rnhA (AFIC_002854): ribonuclease HI [K03469; EC 3.1.26.4]
AFIC_002371: ribonuclease HII [K03470; EC 3.1.26.4]
polA (AFIC_000524): DNA polymerase I [K02335; EC 2.7.7.7]
ligA (AFIC_000977): NAD-dependent DNA ligase LigA [K01972; EC 6.5.1.2]
